Glycerophospholipid metabolism in Brevibacillus brevis NBRC 100599

Class: Membrane lipid metabolism. Proteins placed by automatic annotation (unreviewed entries).

Member: glycerol-3-phosphate dehydrogenase [NAD(P)(+)] (EC 1.1.1.94); glycerol-3-phosphate dehydrogenase (NAD(+)) (EC 1.1.1.8). Genes: gpsA (BBR47_24500, C0ZCB8)
  sn-glycerol 3-phosphate + NAD(+) = dihydroxyacetone phosphate + NADH + H(+) [RHEA:11092]
  sn-glycerol 3-phosphate + NADP(+) = dihydroxyacetone phosphate + NADPH + H(+) [RHEA:11096]
